DTTP biosynthesis in Haloterrigena alkaliphila

Class: Pyrimidine metabolism. Proteins placed by automatic annotation (unreviewed entries).

Member: thymidylate synthase (EC 2.1.1.45). Genes: thyA (J0X25_15195, A0A8A2V9U7)
  dUMP + (6R)-5,10-methylene-5,6,7,8-tetrahydrofolate = 7,8-dihydrofolate + dTMP [RHEA:12104]
